Organism: Aquilegia coerulea. Proteins placed by automatic annotation (unreviewed entries).

Member: aldose 1-epimerase (EC 5.1.3.3). Genes: AQUCO_07400036v1 (A0A2G5C9H7), AQUCO_00200533v1 (A0A2G5F3I4), AQUCO_00200534v1 (A0A2G5F3P7), AQUCO_00200536v1 (A0A2G5F3P8), AQUCO_00201283v1 (A0A2G5F780)
  alpha-D-glucose = beta-D-glucose [RHEA:10264]
Member: hexokinase (EC 2.7.1.1). Genes: AQUCO_02000402v1 (A0A2G5DHC4), AQUCO_00100235v1 (A0A2G5F9E8)
  a D-hexose + ATP = a D-hexose 6-phosphate + ADP + H(+) [RHEA:22740]
  D-fructose + ATP = D-fructose 6-phosphate + ADP + H(+) [RHEA:16125]
Other members. Genes: AQUCO_01400699v1 (A0A2G5DXP4), AQUCO_00800150v1 (A0A2G5EHH8), AQUCO_00700061v1 (A0A2G5EIB6)

Pathway: hexose metabolism (carbohydrate metabolism) in Aquilegia coerulea.
